Path2Models BMID000000141750: Linoleic acid metabolism
Organism: gamma proteobacterium HdN1
1 reaction and 1 gene.
The model assigns no subsystems; reactions are grouped by the KEGG pathway of their KEGG reaction, so a group may be only a fragment of its pathway. Arrows are two-way because the pipeline did not curate directions.

reaction | equation | compartment | EC | gene rule | PMID
Linoleoyl-CoA,hydrogen-donor:oxygen oxidoreductase | 2 H2O + gamma-linolenate + an oxidized electron acceptor <-> AH2 + linoleate + dioxygen | intracellular | 1.14.19.-, 1.14.19.3 | MetaCyc_GIWA_2193_MONOMER | -